cycloartenol biosynthesis

Organism: Calotropis gigantea
Source: CgiganteaCyc enzyme list, placed on PMN pathways by enzyme name (computationally predicted pathway/genome database)

Identifier: PWY-8028
Pathway class: Sterol Biosynthesis; Triterpenoid Biosynthesis
Linked pathways: cycloartenol -> ergosterol biosynthesis II; (3S)-2,3-epoxy-2,3-dihydrosqualene -> epoxysqualene biosynthesis
Evidence in the reference record: experimental
References: PMID 18154734

Summary (from the reference record of this pathway):
Oxidosqualene cyclases (OSCs) are among the most conserved sterol bosynthetic enzymes at the sequence level, and homologues have been detected in all species capable of sterol synthesis. There are two main types of sterols-producing OSCs based on the end product of the cyclization: EC 5.4.99.7, lanosterol synthase, which is found in animals, fungi, choanozoa, trypanosomatids, dinoflagellates, and some bacteria such as Methylococcus capsulatus; and EC 5.4.99.8, cycloartenol synthase, which is found in higher plants, red and green algae, amoebozoa, diatoms, euglenids, heterolobosea and some bacteria such as Stigmatella aurantiaca (see cycloartenol biosynthesis) [PMID 12519197, 24596261]. A rare third type is EC 5.4.99.47, parkeol synthase [PMID 21526825]. The reaction catalyzed by OSCs is remarkably complex [PMID 16754609]. The key steps in the cyclization include: 1. Positioning of squalene 2,3-epoxide in a prefolded configuration within the active site. 2. Protonation of the epoxide group by a catalytic acid. 3. Ring formation, during which cation intermediates are stabilized by cation–π interactions with aromatic residues of the active site, followed by migration of the cation out to C20. 4. Skeletal rearrangement via hydride- and methyl-shifts (largely spontaneous) as the proton migrates back to a region of high π-electron density around the B/C rings. 5. Deprotonation by basic residues to quench the final protosteryl cation; the position of the deprotonation determines the OSC product (lanosterol versus cycloartenol). It has been proposed that the ancestral sterol biosynthesis pathway produced cycloartenol as a final product, and that the evolution of the pathway beyond cycloartenol took place only as a result of the rising concentrations of oxygen in the atmosphere following the onset of photosynthesis [PMID 9383366].

Reaction steps:
1. (3S)-2,3-epoxy-2,3-dihydrosqualene => cycloartenol (EC 5.4.99.8; CYCLOARTENOL-SYNTHASE-RXN)
   enzyme: cycloartenol synthase, encoded by CAL_G016189, CAL_G016191

Genes (2): CAL_G016189, CAL_G016191
